Organism: Tuwongella immobilis. Proteins placed by automatic annotation (unreviewed entries).

Sub-pathway: IMP from hypoxanthine
Step 1 of 1: hypoxanthine phosphoribosyltransferase (EC 2.4.2.8). Genes: GMBLW1_17570 (A0A6C2YM50)
  GMP + diphosphate = guanine + 5-phospho-alpha-D-ribose 1-diphosphate [RHEA:25424]
  IMP + diphosphate = hypoxanthine + 5-phospho-alpha-D-ribose 1-diphosphate [RHEA:17973]

Pathway: IMP biosynthesis via salvage pathway (purine metabolism) in Tuwongella immobilis.
